Organism: Isosphaera pallida ATCC 43644. Proteins placed by automatic annotation (unreviewed entries).

Sub-pathway: UDP-alpha-D-glucuronate from UDP-alpha-D-glucose
Step 1 of 1: UDP-glucose 6-dehydrogenase (EC 1.1.1.22). Genes: Isop_0060 (E8R5B6)
  UDP-alpha-D-glucose + 2 NAD(+) + H2O = UDP-alpha-D-glucuronate + 2 NADH + 3 H(+) [RHEA:23596]

Pathway: UDP-alpha-D-glucuronate biosynthesis (nucleotide-sugar biosynthesis) in Isosphaera pallida ATCC 43644.
